cyanate degradation

Organism: Capsella grandiflora
Source: CgrandifloraCyc enzyme list, placed on PMN pathways by enzyme name (computationally predicted pathway/genome database)

Reactions in order:
1. carbamate + 2 H+ => CO2 + ammonium (EC 4.2.1.104; RXN0-5222; spontaneous)
   follows step 3
2. CO2 + H2O <=> hydrogen carbonate + H+ (EC 4.2.1.1; RXN0-5224)
   enzyme: carbonic anhydrase, encoded by Cagra.1561s0015, Cagra.16466s0001, Cagra.3166s0077, Cagra.3108s0002, Cagra.1062s0037, Cagra.1062s0039, Cagra.3628s0001, Cagra.10221s0022, Cagra.1777s0030, Cagra.0878s0003, Cagra.4247s0008, Cagra.14769s0001, Cagra.5862s0020, Cagra.1637s0014, Cagra.1637s0016, Cagra.1952s0001
3. cyanate + hydrogen carbonate + H+ => carbamate + CO2 (EC 4.2.1.104; R524-RXN)
   enzyme: cyanase, encoded by Cagra.1953s0003

Genes (17): Cagra.1561s0015, Cagra.16466s0001, Cagra.3166s0077, Cagra.3108s0002, Cagra.1062s0037, Cagra.1062s0039, Cagra.3628s0001, Cagra.10221s0022, Cagra.1777s0030, Cagra.0878s0003, Cagra.4247s0008, Cagra.14769s0001, Cagra.5862s0020, Cagra.1637s0014, Cagra.1637s0016, Cagra.1952s0001, Cagra.1953s0003

Identifier: CYANCAT-PWY
Synonyms: cyanate catabolism
Pathway class: Detoxification; Nitrogen Compound Metabolism
Evidence in the reference record: experimental

Summary (from the reference record of this pathway):
General background: The catabolic activities involved in the degradation of cyanate in plants correspond to the outlined pathway in microorganisms [PMID 12232176]. The first enzyme, catalyzing the hydratation of cyanate to form the intermediate carbamate and final products ammonia and carbon dioxide (former EC 4.3.99.1 has been changed to the present EC 4.2.1.104) has not yet been identified in Arabidopsis. The second step catalyzed by carbonic anhydrase (syn. carbonate dehydratase - EC 4.2.1.1) comprises the reversible hydration of CO2 to bicarbonate, a reaction underlying many diverse physiological processes [PMID 8673298]. About the pathway: Carbonic anhydrases (CA's) in plants are divided into three groups, α-CA, β-CA and γ-CA. Carbon anhydrases are zinc metalloenzymes representing one of the most abundant soluble proteins in leaves of higher plants. Although identified in the three domains of life: archaea, bacteria and plants, underlining their vital metabolic importance, none of the carbonic anhydrases have been characterized in plants on a biochemical basis. However, their various functions exceeding the mere detoxification of cyanate has been the late focus in research elucidating the catalytic function [PMID 12147257] and role of CA's in plant metabolism. To date eight α-CAs, six β-CAs [PMID 17407539] and three γ-CAs (plus two γ-CA like proteins) [PMID 15604675] [PMID 16407270] have been identified in Arabidopsis thaliana. The familie of β-CA, restricted to plants and other eucaryotes [PMID 8673298] has been found to be involved in maintaining the supply of CO2 for Rubisco in the chloroplast [PMID 1463847] [PMID 8029363] or as a cytosolic enzyme catalyzing bicarbonate synthesis to feed the PEP carboxylase [PMID 7520589]. Β-carbonic anhydrases are targeted toward chloroplast (βCA1, βCA5), cytosol (β-CA2, β-CA3), plasma membrane (β-CA4) and mitochondria (β-CA6). This targeting and specific induced expression of those genes indicates that β-CA's play particular roles in the various compartments, tissues and organs of plants [PMID 17407539]. The γ-CA's, including the γ-CA like proteins have been demonstrated to be part of the complex of mitochondrial complex I [PMID 15821992] forming one out of three subcomplexes, i.e. the spherical extra matrix domain [PMID 16407270].
